Protein homeostasis > ubiquitin-proteasome system > ubiquitin-fold protein conjugation > Cullin-based ubiquitylation complexes > SKP1-CUL1-FBX (SCF) E3 ubiquitin ligase complexes > adaptor protein exchange factor (CAND1)
Cenchrus purpureus, MapMan bin assignment (PLAZA 5.0)

Identifier: 19.2.2.8.1.5
Parent bin: Protein homeostasis > ubiquitin-proteasome system > ubiquitin-fold protein conjugation > Cullin-based ubiquitylation complexes > SKP1-CUL1-FBX (SCF) E3 ubiquitin ligase complexes

Genes assigned to this bin (4):
- GWHGAORA058442
- GWHGAORA058462
- GWHGAORA015469
- GWHGAORA015496
